Polyunsaturated fatty acid biosynthesis in Spizaetus tyrannus

Class: Lipid metabolism. Proteins placed by automatic annotation (unreviewed entries).

Other members. Genes: Fads2 (SPITYR_R06599, A0A7L0C257), Fads1_1 (SPITYR_R04507, A0A7L0C3W1)
